Glycogen biosynthesis in Bacillus tequilensis

Class: Glycan biosynthesis. Proteins placed by automatic annotation (unreviewed entries).

Member: glucose-1-phosphate adenylyltransferase (EC 2.7.7.27). Genes: glgC (G4P54_15680, A0A6H0WKP7)
  alpha-D-glucose 1-phosphate + ATP + H(+) = ADP-alpha-D-glucose + diphosphate [RHEA:12120]
Member: starch synthase (EC 2.4.1.21). Genes: glgA (G4P54_15670, A0A6H0WKR9)
  [(1->4)-alpha-D-glucosyl](n) + ADP-alpha-D-glucose = [(1->4)-alpha-D-glucosyl](n+1) + ADP + H(+) [RHEA:18189]
Other members. Genes: glgB (G4P54_15685, A0A6H0WPA9)
